Organism: Vibrio albus. Proteins placed by automatic annotation (unreviewed entries).

Sub-pathway: L-homoserine from L-aspartate
Step 1 of 3: aspartate kinase (EC 2.7.2.4). Genes: DI392_17240 (A0A2U3B5P2), DI392_17850 (A0A2U3B5P8)
  L-aspartate + ATP = 4-phospho-L-aspartate + ADP [RHEA:23776]
Step 1 of 3: aspartate kinase (EC 2.7.2.4); homoserine dehydrogenase (EC 1.1.1.3). Genes: metL (DI392_09640, A0A2U3BAC3), DI392_03460 (A0A2U3BEX3)
  L-aspartate + ATP = 4-phospho-L-aspartate + ADP [RHEA:23776]
  L-homoserine + NAD(+) = L-aspartate 4-semialdehyde + NADH + H(+) [RHEA:15757]
  L-homoserine + NADP(+) = L-aspartate 4-semialdehyde + NADPH + H(+) [RHEA:15761]
Step 2 of 3: aspartate-semialdehyde dehydrogenase (EC 1.2.1.11). Genes: asd (DI392_01980, A0A2U3BE58), asd (DI392_01775, A0A2U3BF24)
  L-aspartate 4-semialdehyde + phosphate + NADP(+) = 4-phospho-L-aspartate + NADPH + H(+) [RHEA:24284]

Sub-pathway: L-methionine from L-homocysteine (MetE route)
Step 1 of 1: 5-methyltetrahydropteroyltriglutamate--homocysteine S-methyltransferase (EC 2.1.1.14). Genes: metE (DI392_07210, A0A2U3BB11)
  5-methyltetrahydropteroyltri-L-glutamate + L-homocysteine = tetrahydropteroyltri-L-glutamate + L-methionine [RHEA:21196]

Sub-pathway: L-methionine from L-homocysteine (MetH route)
Step 1 of 1: methionine synthase (EC 2.1.1.13). Genes: DI392_17855 (A0A2U3B5Q5)
  (6S)-5-methyl-5,6,7,8-tetrahydrofolate + L-homocysteine = (6S)-5,6,7,8-tetrahydrofolate + L-methionine [RHEA:11172]

Sub-pathway: O-succinyl-L-homoserine from L-homoserine
Step 1 of 1: homoserine O-succinyltransferase (EC 2.3.1.46). Genes: metAS (DI392_17860, A0A2U3B5R5)
  L-homoserine + succinyl-CoA = O-succinyl-L-homoserine + CoA [RHEA:22008]

Pathway: L-methionine biosynthesis via de novo pathway (amino-acid biosynthesis) in Vibrio albus.
